MapMan bin: Carbohydrate metabolism > sucrose metabolism > degradation > invertase activities > vacuolar acid beta-fructofuranosidase (VIN)
Species: Lotus japonicus
Database: MapMan bin assignment (MapMan store resource 543)
Identifier: 3.1.4.1.2
Parent bin: Carbohydrate metabolism > sucrose metabolism > degradation > invertase activities

Genes assigned to this bin (4):
lotjagi2g1v0425800 lotjagi3g1v0327700 lotjagi3g1v0553400 lotjagi4g1v0208900
